A KEGG organism pathway
Organism: Halopseudomonas aestusnigri (Prokaryotes > Bacteria > other Gammaproteobacteria > Halopseudomonas)
Derived from the reference map by orthology, which does not show that the pathway is active here.

## Reaction sequence 1
1. D-Erythrose 4-phosphate <=> 4-Phospho-D-erythronate. D-Erythrose 4-phosphate + NAD+ + H2O <=> 4-Phospho-D-erythronate + NADH + H+ (R01825, EC 1.2.1.72). Catalysed by D-erythrose 4-phosphate dehydrogenase: epd (LO767_01230).
2. 4-Phospho-D-erythronate <=> 2-Oxo-3-hydroxy-4-phosphobutanoate. 4-Phospho-D-erythronate + NAD+ <=> 2-Oxo-3-hydroxy-4-phosphobutanoate + NADH + H+ (R04210, EC 1.1.1.290). Catalysed by erythronate-4-phosphate dehydrogenase: pdxB (LO767_09090).
3. 2-Oxo-3-hydroxy-4-phosphobutanoate <=> O-Phospho-4-hydroxy-L-threonine. O-Phospho-4-hydroxy-L-threonine + 2-Oxoglutarate <=> 2-Oxo-3-hydroxy-4-phosphobutanoate + L-Glutamate (R05085, EC 2.6.1.52). Catalysed by phosphoserine aminotransferase: serC (LO767_09730).
4. O-Phospho-4-hydroxy-L-threonine => 2-Amino-3-oxo-4-phosphonooxybutyrate. O-Phospho-4-hydroxy-L-threonine + NAD+ <=> 2-Amino-3-oxo-4-phosphonooxybutyrate + NADH + H+ (R05681, EC 1.1.1.262). Catalysed by 4-hydroxythreonine-4-phosphate dehydrogenase: pdxA (LO767_01040).
5. 2-Amino-3-oxo-4-phosphonooxybutyrate => 3-Amino-2-oxopropyl phosphate. 2-Amino-3-oxo-4-phosphonooxybutyrate <=> 3-Amino-2-oxopropyl phosphate + CO2 (R07406, EC 1.1.1.262). Catalysed by 4-hydroxythreonine-4-phosphate dehydrogenase: pdxA.
6. 3-Amino-2-oxopropyl phosphate => Pyridoxine phosphate. 3-Amino-2-oxopropyl phosphate + 1-Deoxy-D-xylulose 5-phosphate <=> Pyridoxine phosphate + Orthophosphate + 2 H2O (R05838, EC 2.6.99.2). Catalysed by pyridoxine 5-phosphate synthase: pdxJ (LO767_12050).
7. Pyridoxine phosphate => Pyridoxal phosphate. Pyridoxine phosphate + Oxygen <=> Hydrogen peroxide + Pyridoxal phosphate (R00278, EC 1.4.3.5). Catalysed by pyridoxamine 5'-phosphate oxidase: pdxH (LO767_03465).

## Further reactions
- O-Phospho-4-hydroxy-L-threonine => 4-Hydroxy-L-threonine. O-Phospho-4-hydroxy-L-threonine + H2O <=> 4-Hydroxy-L-threonine + Orthophosphate (R05086, EC 4.2.3.1). Catalysed by threonine synthase: thrC (LO767_12335).
- Pyridoxine <=> Pyridoxal. Pyridoxine + Oxygen <=> Pyridoxal + Hydrogen peroxide (R01711, EC 1.4.3.5). Catalysed by pyridoxamine 5'-phosphate oxidase: pdxH.
- Pyridoxamine phosphate => Pyridoxal phosphate. Pyridoxamine phosphate + H2O + Oxygen <=> Pyridoxal phosphate + Ammonia + Hydrogen peroxide (R00277, EC 1.4.3.5). Catalysed by pyridoxamine 5'-phosphate oxidase: pdxH.
- Pyridoxamine <=> Pyridoxal. Pyridoxamine + H2O + Oxygen <=> Pyridoxal + Ammonia + Hydrogen peroxide (R01710, EC 1.4.3.5). Catalysed by pyridoxamine 5'-phosphate oxidase: pdxH.

The pathway described above: Vitamin B6 metabolism - Halopseudomonas aestusnigri
KEGG pathway haes00750
Class: Metabolism > Metabolism of cofactors and vitamins

## Modules complete in this genome
- Pyridoxal phosphate biosynthesis, erythrose-4P => pyridoxal-P (M00124)
